Organism: Vibrio ziniensis. Proteins placed by automatic annotation (unreviewed entries).

Member: glycerol-3-phosphate dehydrogenase [NAD(P)(+)] (EC 1.1.1.94); glycerol-3-phosphate dehydrogenase (NAD(+)) (EC 1.1.1.8). Genes: gpsA (G5S32_01115, A0A6G7CEZ6)
  sn-glycerol 3-phosphate + NAD(+) = dihydroxyacetone phosphate + NADH + H(+) [RHEA:11092]
  sn-glycerol 3-phosphate + NADP(+) = dihydroxyacetone phosphate + NADPH + H(+) [RHEA:11096]

Pathway: glycerophospholipid metabolism (membrane lipid metabolism) in Vibrio ziniensis.
